One subsystem of Path2Models BMID000000141526, a genome-scale metabolic model of Mycoplasma conjunctivae (strain ATCC 25834 / HRC/581 / NCTC 10147): 2 reactions and 2 genes.
The model assigns no subsystems; reactions are grouped by the KEGG pathway of their KEGG reaction, so a group may be only a fragment of its pathway. Arrows are two-way because the pipeline did not curate directions.

- CoA + acetyl phosphate(2-) <=> acetyl-CoA(4-) + phosphate in the intracellular. acetyl-CoA:phosphate acetyltransferase (EC 2.3.1.8), encoded by MCJ_000910. KEGG R00230.
- acetyl phosphate(2-) + ADP <=> acetate + ATP in the intracellular. ATP:acetate phosphotransferase (EC 2.7.2.1, 2.7.2.15), encoded by MCJ_000920. KEGG R00315.

Subsystem: Taurine and hypotaurine metabolism